A KEGG organism pathway
Organism: Cycloclasticus sp. P1 (Prokaryotes > Bacteria > other Gammaproteobacteria > Cycloclasticus)
The steps and any description are KEGG's general ones. This genome's genes are matched to them by orthology.

Reaction sequence 1 (genes listed for only part of it):
Step 1: GTP => 2,5-Diamino-6-(5-phospho-D-ribosylamino)pyrimidin-4(3H)-one. GTP + 4 H2O <=> Formate + 2,5-Diamino-6-(5-phospho-D-ribosylamino)pyrimidin-4(3H)-one + 2 Orthophosphate (R00425, EC 3.5.4.25). Catalysed by 3,4-dihydroxy 2-butanone 4-phosphate synthase / GTP cyclohydrolase II: ribBA (Q91_1585).
Step 2: 2,5-Diamino-6-(5-phospho-D-ribosylamino)pyrimidin-4(3H)-one => 5-Amino-6-(5'-phosphoribosylamino)uracil. 2,5-Diamino-6-(5-phospho-D-ribosylamino)pyrimidin-4(3H)-one + H2O <=> 5-Amino-6-(5'-phosphoribosylamino)uracil + Ammonia (R03459, EC 3.5.4.26). Catalysed by diaminohydroxyphosphoribosylaminopyrimidine deaminase / 5-amino-6-(5-phosphoribosylamino)uracil reductase: ribD (Q91_1587).
Step 3: 5-Amino-6-(5'-phosphoribosylamino)uracil => 5-Amino-6-(5'-phospho-D-ribitylamino)uracil. 5-Amino-6-(5'-phospho-D-ribitylamino)uracil + NADP+ <=> 5-Amino-6-(5'-phosphoribosylamino)uracil + NADPH + H+ (R03458, EC 1.1.1.193). Catalysed by diaminohydroxyphosphoribosylaminopyrimidine deaminase / 5-amino-6-(5-phosphoribosylamino)uracil reductase: ribD.
Step 4: 5-Amino-6-(5'-phospho-D-ribitylamino)uracil => 5-Amino-6-(1-D-ribitylamino)uracil. Reaction R07280. No gene is listed for this step.
Step 5: New starting compound: D-Ribulose 5-phosphate => L-3,4-Dihydroxybutan-2-one 4-phosphate. D-Ribulose 5-phosphate <=> L-3,4-Dihydroxybutan-2-one 4-phosphate + Formate (R07281, EC 4.1.99.12). Catalysed by 3,4-dihydroxy 2-butanone 4-phosphate synthase / GTP cyclohydrolase II: ribBA.
Step 6: 5-Amino-6-(1-D-ribitylamino)uracil + L-3,4-Dihydroxybutan-2-one 4-phosphate => 6,7-Dimethyl-8-(D-ribityl)lumazine. 5-Amino-6-(1-D-ribitylamino)uracil + L-3,4-Dihydroxybutan-2-one 4-phosphate <=> 6,7-Dimethyl-8-(D-ribityl)lumazine + 2 H2O + Orthophosphate (R04457, EC 2.5.1.78). Catalysed by 6,7-dimethyl-8-ribityllumazine synthase: Q91_1584.
Step 7: 6,7-Dimethyl-8-(D-ribityl)lumazine => Riboflavin. 2 6,7-Dimethyl-8-(D-ribityl)lumazine <=> Riboflavin + 5-Amino-6-(1-D-ribitylamino)uracil (R00066, EC 2.5.1.9). Catalysed by riboflavin synthase: Q91_1586.
Step 8: Riboflavin => FMN. ATP + Riboflavin <=> ADP + FMN (R00549, EC 2.7.1.26). Catalysed by riboflavin kinase / FMN adenylyltransferase: Q91_0568.
Step 9: FMN => FAD. ATP + FMN <=> Diphosphate + FAD (R00161, EC 2.7.7.2). Catalysed by riboflavin kinase / FMN adenylyltransferase: Q91_0568.

This pathway is Riboflavin metabolism - Cycloclasticus sp. P1.
KEGG pathway cyq00740
Class: Metabolism > Metabolism of cofactors and vitamins
